Organism: Branchiibius hedensis. Proteins placed by automatic annotation (unreviewed entries).

Member: UDP-glucose--hexose-1-phosphate uridylyltransferase (EC 2.7.7.12). Genes: SAMN04489750_3459 (A0A2Y9A0P4)
  alpha-D-galactose 1-phosphate + UDP-alpha-D-glucose = alpha-D-glucose 1-phosphate + UDP-alpha-D-galactose [RHEA:13989]
Member: UDP-glucose 4-epimerase (EC 5.1.3.2). Genes: SAMN04489750_3482 (A0A2Y9BUQ3)
  UDP-alpha-D-glucose = UDP-alpha-D-galactose [RHEA:22168]

Pathway: galactose metabolism (carbohydrate metabolism) in Branchiibius hedensis.
